# Arginine and proline metabolism - Hippoglossus stenolepis (Pacific halibut)
KEGG pathway hsp00330
Organism: Hippoglossus stenolepis (Pacific halibut) (Eukaryotes > Animals > Fishes > other Teleostei)
Genes are placed on KEGG's reference pathway by orthology. The organism may not use every step.
Class: Metabolism > Amino acid metabolism

Proline metabolism (module M00972, complete in this genome):
1. L-Ornithine <=> L-Glutamate 5-semialdehyde. L-Ornithine + 2-Oxoglutarate <=> L-Glutamate 5-semialdehyde + L-Glutamate (R00667, EC 2.6.1.13). Catalysed by ornithine--oxo-acid transaminase: oat (118100590).
2. L-Glutamate 5-semialdehyde <=> (S)-1-Pyrroline-5-carboxylate. L-Glutamate 5-semialdehyde <=> (S)-1-Pyrroline-5-carboxylate + H2O (R03314). Non-enzymatic.
3. (S)-1-Pyrroline-5-carboxylate <=> L-Proline. L-Proline + NAD+ <=> (S)-1-Pyrroline-5-carboxylate + NADH + H+ (R01248, EC 1.5.1.2). Catalysed by pyrroline-5-carboxylate reductase: pycr3 (118120893), pycr1a (118122847), pycr1b (118123235). Alternatively: L-Proline + NADP+ <=> (S)-1-Pyrroline-5-carboxylate + NADPH + H+ (R01251, EC 1.5.1.2). Catalysed by pyrroline-5-carboxylate reductase: pycr3, pycr1a, pycr1b.
4. L-Proline => (S)-1-Pyrroline-5-carboxylate. L-Proline + Quinone <=> (S)-1-Pyrroline-5-carboxylate + Hydroquinone (R01253, EC 1.5.5.2). Catalysed by proline dehydrogenase: prodha (118125651), prodhb (124852423).

Creatine pathway (module M00047, complete in this genome):
1. L-Arginine <=> Guanidinoacetate. L-Arginine + Glycine <=> L-Ornithine + Guanidinoacetate (R00565, EC 2.1.4.1). Catalysed by glycine amidinotransferase: gatm (118116551).
2. Guanidinoacetate => Creatine. S-Adenosyl-L-methionine + Guanidinoacetate <=> S-Adenosyl-L-homocysteine + Creatine (R01883, EC 2.1.1.2). Catalysed by guanidinoacetate N-methyltransferase: gamt (118120656).
3. Creatine => Phosphocreatine. ATP + Creatine <=> ADP + Phosphocreatine (R01881, EC 2.7.3.2). Catalysed by creatine kinase: 118104045, 118110198, 118114459, ckba (118116325), ckmt2a (118125737); creatine kinase M-type: zgc:172076 (118098945), ckmb (118106212), ckma (118121998).
4. Phosphocreatine => Creatinine. Phosphocreatine <=> Creatinine + Orthophosphate (R07420). Non-enzymatic.

Proline biosynthesis, glutamate => proline (module M00015, complete in this genome):
1. L-Glutamate => L-Glutamyl 5-phosphate. ATP + L-Glutamate <=> ADP + L-Glutamyl 5-phosphate (R00239, EC 2.7.2.11). Catalysed by delta-1-pyrroline-5-carboxylate synthetase: aldh18a1 (118100869), 118119332.
2. L-Glutamyl 5-phosphate => L-Glutamate 5-semialdehyde. L-Glutamate 5-semialdehyde + Orthophosphate + NADP+ <=> L-Glutamyl 5-phosphate + NADPH + H+ (R03313, EC 1.2.1.41). Catalysed by delta-1-pyrroline-5-carboxylate synthetase: aldh18a1, 118119332.
3. L-Glutamate 5-semialdehyde <=> (S)-1-Pyrroline-5-carboxylate. L-Glutamate 5-semialdehyde <=> (S)-1-Pyrroline-5-carboxylate + H2O (R03314). Non-enzymatic.
4. (S)-1-Pyrroline-5-carboxylate <=> L-Proline. Reaction R01251 (pycr3, pycr1a, pycr1b), as in step 3 of module M00972.

Polyamine biosynthesis, arginine => ornithine => putrescine (module M00134, complete in this genome):
1. L-Arginine => L-Ornithine. L-Arginine + H2O <=> L-Ornithine + Urea (R00551, EC 3.5.3.1). Catalysed by arginase: arg1 (118100760), arg2 (118116941).
2. L-Ornithine => Putrescine. L-Ornithine <=> Putrescine + CO2 (R00670, EC 4.1.1.17). Catalysed by ornithine decarboxylase: 118116357, 118116713, 118116740, 124852590.

GABA biosynthesis, eukaryotes, putrescine => GABA (module M00135, complete in this genome):
1. Putrescine => N-Acetylputrescine. Reaction R01156. No gene is listed for this step.
2. N-Acetylputrescine => N4-Acetylaminobutanal. N-Acetylputrescine + H2O + Oxygen <=> N4-Acetylaminobutanal + Ammonia + Hydrogen peroxide (R04025, EC 1.4.3.4). Catalysed by monoamine oxidase: maoa (118120076), si:ch211-127i16.2 (118125703).
3. N4-Acetylaminobutanal => 4-Acetamidobutanoate. N4-Acetylaminobutanal + NAD+ + H2O <=> 4-Acetamidobutanoate + NADH + H+ (R05050, EC 1.2.1.3). Catalysed by aldehyde dehydrogenase (NAD+): 118105798, 118105799, 118114239, aldh3a2b (118122599), aldh16a1 (118123683); aldehyde dehydrogenase family 9 member A1: aldh9a1b (118117824), aldh9a1a.1 (118121327); aldehyde dehydrogenase family 7 member A1: aldh7a1 (118120794).
4. 4-Acetamidobutanoate => 4-Aminobutanoate. Reaction R01987. No gene is listed for this step.

Polyamine biosynthesis, arginine => agmatine => putrescine => spermidine (module M00133, partly present):
1. L-Arginine => Agmatine. Reaction R00566. No gene is listed for this step.
2. Agmatine => Putrescine. Reaction R01157. No gene is listed for this step.
3. New starting compound: S-Adenosyl-L-methionine => S-Adenosylmethioninamine. S-Adenosyl-L-methionine + H+ <=> S-Adenosylmethioninamine + CO2 (R00178, EC 4.1.1.50). Catalysed by S-adenosylmethionine decarboxylase: amd1 (118099306).
4. S-Adenosylmethioninamine + Putrescine => Spermidine. S-Adenosylmethioninamine + Putrescine <=> 5'-Methylthioadenosine + Spermidine (R01920, EC 2.5.1.16). Catalysed by spermidine synthase: srm (118111316).

Further reactions:
L-Glutamate 5-semialdehyde => L-Glutamate. L-Glutamate 5-semialdehyde + NADP+ + H2O <=> L-Glutamate + NADPH + H+ (R13148, EC 1.2.1.88). Catalysed by 1-pyrroline-5-carboxylate dehydrogenase: aldh4a1 (118105061).
L-Arginine => N(omega)-Hydroxyarginine. L-Arginine + Oxygen + NADPH + H+ <=> N(omega)-Hydroxyarginine + NADP+ + H2O (R00558, EC 1.14.13.39). Catalysed by nitric-oxide synthase, brain: nos1 (124852411).
N(omega)-Hydroxyarginine => Nitric oxide. NADPH + 2 N(omega)-Hydroxyarginine + 2 Oxygen + H+ <=> NADP+ + 2 Nitric oxide + 2 L-Citrulline + 2 H2O (R00111, EC 1.14.13.39). Catalysed by nitric-oxide synthase, brain: nos1.
4-Guanidinobutanoate <=> 4-Aminobutanoate. 4-Guanidinobutanoate + H2O <=> 4-Aminobutanoate + Urea (R01990, EC 3.5.3.7). Catalysed by taurocyamine/4-guanidinobutanoate/3-guanidinopropanoate hydrolase: agmat (118111292).
4-Aminobutanoate => 4-Guanidinobutanoate. L-Arginine + 4-Aminobutanoate <=> L-Ornithine + 4-Guanidinobutanoate (R01989, EC 2.1.4.1). Catalysed by glycine amidinotransferase: gatm.
4-Aminobutanoate => Homocarnosine. Homocarnosine + H2O <=> 4-Aminobutanoate + L-Histidine (R01992, EC 3.4.13.18). Catalysed by cytosolic nonspecific dipeptidase: 118125040, 118125041.
Putrescine => 4-Aminobutyraldehyde. Putrescine + Oxygen + H2O <=> 4-Aminobutyraldehyde + Ammonia + Hydrogen peroxide (R01151, EC 1.4.3.22). Catalysed by diamine oxidase: aoc1 (118098734).
4-Aminobutyraldehyde => 4-Aminobutanoate. 4-Aminobutyraldehyde + NADP+ + H2O <=> 4-Aminobutanoate + NADPH + H+ (R01986, EC 1.2.1.3). Catalysed by aldehyde dehydrogenase (NAD+): 118105798, 118105799, 118114239, aldh3a2b, aldh16a1; aldehyde dehydrogenase family 9 member A1: aldh9a1b, aldh9a1a.1; aldehyde dehydrogenase family 7 member A1: aldh7a1.
4-Aminobutyraldehyde => 4-Aminobutanoate. 4-Aminobutyraldehyde + NAD+ + H2O <=> 4-Aminobutanoate + NADH + H+ (R02549, EC 1.2.1.3). Catalysed by aldehyde dehydrogenase (NAD+): 118105798, 118105799, 118114239, aldh3a2b, aldh16a1; aldehyde dehydrogenase family 9 member A1: aldh9a1b, aldh9a1a.1; aldehyde dehydrogenase family 7 member A1: aldh7a1.
Putrescine => N-Acetylputrescine. Acetyl-CoA + Putrescine <=> CoA + N-Acetylputrescine (R01154, EC 2.3.1.57). Catalysed by diamine N-acetyltransferase: 118098344, 118102518, 118122178, sat2b (124854918).
S-Adenosylmethioninamine + Spermidine => Spermine. S-Adenosylmethioninamine + Spermidine <=> 5'-Methylthioadenosine + Spermine (R02869, EC 2.5.1.22). Catalysed by spermine synthase: sms (118122195).
Spermine => Spermidine. Spermine + Oxygen + H2O <=> Spermidine + 3-Aminopropanal + Hydrogen peroxide (R09076, EC 1.5.3.16). Catalysed by spermine oxidase: smox (118120568).
L-Glutamate 5-semialdehyde => L-Glutamate. L-Glutamate 5-semialdehyde + NAD+ + H2O <=> L-Glutamate + NADH + H+ (R00245, EC 1.2.1.88). Catalysed by 1-pyrroline-5-carboxylate dehydrogenase: aldh4a1.
(S)-1-Pyrroline-5-carboxylate => L-Glutamate. (S)-1-Pyrroline-5-carboxylate + NAD+ + 2 H2O <=> L-Glutamate + NADH + H+ (R00707, EC 1.2.1.88). Catalysed by 1-pyrroline-5-carboxylate dehydrogenase: aldh4a1.
L-Proline => Hydroxyproline. L-Proline + 2-Oxoglutarate + Oxygen <=> Hydroxyproline + Succinate + CO2 (R01252, EC 1.14.11.2). Catalysed by prolyl 4-hydroxylase: p4ha1a (118100759), p4ha3 (118105956), p4ha1b (118118696), p4ha2 (118122240).
Hydroxyproline => L-1-Pyrroline-3-hydroxy-5-carboxylate. Hydroxyproline + Quinone <=> L-1-Pyrroline-3-hydroxy-5-carboxylate + Hydroquinone (R03295, EC 1.5.5.3). Catalysed by hydroxyproline dehydrogenase: prodh2 (118100647).
L-1-Pyrroline-3-hydroxy-5-carboxylate => Hydroxyproline. Hydroxyproline + NAD+ <=> L-1-Pyrroline-3-hydroxy-5-carboxylate + NADH + H+ (R03291, EC 1.5.1.2). Catalysed by pyrroline-5-carboxylate reductase: pycr3, pycr1a, pycr1b.
L-1-Pyrroline-3-hydroxy-5-carboxylate => Hydroxyproline. Hydroxyproline + NADP+ <=> L-1-Pyrroline-3-hydroxy-5-carboxylate + NADPH + H+ (R03293, EC 1.5.1.2). Catalysed by pyrroline-5-carboxylate reductase: pycr3, pycr1a, pycr1b.
L-4-Hydroxyglutamate semialdehyde => L-erythro-4-Hydroxyglutamate. L-erythro-4-Hydroxyglutamate + NADH + H+ <=> L-4-Hydroxyglutamate semialdehyde + NAD+ + H2O (R05051, EC 1.2.1.88). Catalysed by 1-pyrroline-5-carboxylate dehydrogenase: aldh4a1.
L-erythro-4-Hydroxyglutamate => (4R)-4-Hydroxy-2-oxoglutarate. L-erythro-4-Hydroxyglutamate + 2-Oxoglutarate <=> (4R)-4-Hydroxy-2-oxoglutarate + L-Glutamate (R05052, EC 2.6.1.1). Catalysed by aspartate aminotransferase, cytoplasmic: 118098956, got1l1 (118115303), got1 (118119402); aspartate aminotransferase, mitochondrial: 118107235.
(4R)-4-Hydroxy-2-oxoglutarate => Glyoxylate + Pyruvate. (4R)-4-Hydroxy-2-oxoglutarate <=> Pyruvate + Glyoxylate (R00471, EC 4.1.3.16). Catalysed by 4-hydroxy-2-oxoglutarate aldolase: hoga1 (118099088).
L-1-Pyrroline-3-hydroxy-5-carboxylate => L-erythro-4-Hydroxyglutamate. L-1-Pyrroline-3-hydroxy-5-carboxylate + NAD+ + 2 H2O <=> L-erythro-4-Hydroxyglutamate + NADH + H+ (R04444, EC 1.2.1.88). Catalysed by 1-pyrroline-5-carboxylate dehydrogenase: aldh4a1.
L-1-Pyrroline-3-hydroxy-5-carboxylate => L-erythro-4-Hydroxyglutamate. L-1-Pyrroline-3-hydroxy-5-carboxylate + NADP+ + 2 H2O <=> L-erythro-4-Hydroxyglutamate + NADPH + H+ (R04445, EC 1.2.1.88). Catalysed by 1-pyrroline-5-carboxylate dehydrogenase: aldh4a1.
D-Proline => 1-Pyrroline-2-carboxylate. D-Proline + Oxygen <=> 1-Pyrroline-2-carboxylate + Hydrogen peroxide (R02894, EC 1.4.3.3). Catalysed by D-amino-acid oxidase: 118114950.
Peptide => L-Proline. Peptide + H2O <=> L-Proline + Peptide (R00135, EC 3.4.11.5). Catalysed by cytosol aminopeptidase: lap3 (118100838).

Modules complete in this genome:
Polyamine biosynthesis, arginine => ornithine => putrescine (M00134)
GABA biosynthesis, eukaryotes, putrescine => GABA (M00135)
Creatine pathway (M00047)
Proline biosynthesis, glutamate => proline (M00015)
Proline degradation, proline => glutamate (M00970)
Proline metabolism (M00972)
